Peptidoglycan biosynthesis in Nocardia pseudobrasiliensis

Class: Cell wall biogenesis. Proteins placed by automatic annotation (unreviewed entries).

Member: D-alanine--D-alanine ligase (EC 6.3.2.4). Genes: ddl (DFR76_102809, A0A370ICE2), ddl (DFR76_101935, A0A370IFA5)
  2 D-alanine + ATP = D-alanyl-D-alanine + ADP + phosphate + H(+) [RHEA:11224]
Member: UDP-N-acetylmuramate dehydrogenase (EC 1.3.1.98). Genes: murB (DFR76_104116, A0A370I6V9)
  UDP-N-acetyl-alpha-D-muramate + NADP(+) = UDP-N-acetyl-3-O-(1-carboxyvinyl)-alpha-D-glucosamine + NADPH + H(+) [RHEA:12248]
Member: UDP-N-acetylmuramoyl-L-alanine--D-glutamate ligase (EC 6.3.2.9). Genes: murD (DFR76_106187, A0A370I3K1)
  UDP-N-acetyl-alpha-D-muramoyl-L-alanine + D-glutamate + ATP = UDP-N-acetyl-alpha-D-muramoyl-L-alanyl-D-glutamate + ADP + phosphate + H(+) [RHEA:16429]
Member: UDP-N-acetylglucosamine 1-carboxyvinyltransferase (EC 2.5.1.7). Genes: murA (DFR76_1082, A0A370I096)
  phosphoenolpyruvate + UDP-N-acetyl-alpha-D-glucosamine = UDP-N-acetyl-3-O-(1-carboxyvinyl)-alpha-D-glucosamine + phosphate [RHEA:18681]
Member: UDP-N-acetylmuramate--L-alanine ligase (EC 6.3.2.8). Genes: murC (DFR76_106190, A0A370I3Z9)
  UDP-N-acetyl-alpha-D-muramate + L-alanine + ATP = UDP-N-acetyl-alpha-D-muramoyl-L-alanine + ADP + phosphate + H(+) [RHEA:23372]
Member: UDP-N-acetylmuramoyl-L-alanyl-D-glutamate--2,6-diaminopimelate ligase (EC 6.3.2.13). Genes: murE (DFR76_106184, A0A370I7J3)
  UDP-N-acetyl-alpha-D-muramoyl-L-alanyl-D-glutamate + meso-2,6-diaminopimelate + ATP = UDP-N-acetyl-alpha-D-muramoyl-L-alanyl-gamma-D-glutamyl-meso-2,6-diaminopimelate + ADP + phosphate + H(+) [RHEA:23676]
Member: peptidoglycan glycosyltransferase (EC 2.4.99.28). Genes: DFR76_106188 (A0A370I3J5)
  [GlcNAc-(1->4)-Mur2Ac(oyl-L-Ala-gamma-D-Glu-L-Lys-D-Ala-D-Ala)](n)-di-trans,octa-cis-undecaprenyl diphosphate + beta-D-GlcNAc-(1->4)-Mur2Ac(oyl-L-Ala-gamma-D-Glu-L-Lys-D-Ala-D-Ala)-di-trans,octa-cis-undecaprenyl diphosphate = [GlcNAc-(1->4)-Mur2Ac(oyl-L-Ala-gamma-D-Glu-L-Lys-D-Ala-D-Ala)](n+1)-di-trans,octa-cis-undecaprenyl diphosphate + di-trans,octa-cis-undecaprenyl diphosphate + H(+) [RHEA:23708]
Member: UDP-N-acetylmuramoyl-tripeptide--D-alanyl-D-alanine ligase (EC 6.3.2.10). Genes: murF (DFR76_106185, A0A370I3J7)
  D-alanyl-D-alanine + UDP-N-acetyl-alpha-D-muramoyl-L-alanyl-gamma-D-glutamyl-meso-2,6-diaminopimelate + ATP = UDP-N-acetyl-alpha-D-muramoyl-L-alanyl-gamma-D-glutamyl-meso-2,6-diaminopimeloyl-D-alanyl-D-alanine + ADP + phosphate + H(+) [RHEA:28374]
Member: phospho-N-acetylmuramoyl-pentapeptide-transferase (EC 2.7.8.13). Genes: mraY (DFR76_109342, A0A370HZT5), mraY (DFR76_106186, A0A370I3L6)
  UDP-N-acetyl-alpha-D-muramoyl-L-alanyl-gamma-D-glutamyl-meso-2,6-diaminopimeloyl-D-alanyl-D-alanine + di-trans,octa-cis-undecaprenyl phosphate = di-trans,octa-cis-undecaprenyl diphospho-N-acetyl-alpha-D-muramoyl-L-alanyl-D-glutamyl-meso-2,6-diaminopimeloyl-D-alanyl-D-alanine + UMP [RHEA:28386]
Member: undecaprenyldiphospho-muramoylpentapeptide beta-N-acetylglucosaminyltransferase (EC 2.4.1.227). Genes: murG (DFR76_106189, A0A370I3L4)
  di-trans,octa-cis-undecaprenyl diphospho-N-acetyl-alpha-D-muramoyl-L-alanyl-D-glutamyl-meso-2,6-diaminopimeloyl-D-alanyl-D-alanine + UDP-N-acetyl-alpha-D-glucosamine = di-trans,octa-cis-undecaprenyl diphospho-[N-acetyl-alpha-D-glucosaminyl-(1->4)]-N-acetyl-alpha-D-muramoyl-L-alanyl-D-glutamyl-meso-2,6-diaminopimeloyl-D-alanyl-D-alanine + UDP + H(+) [RHEA:31227]
Member: lipid II isoglutaminyl synthase (glutamine-hydrolyzing) (EC 6.3.5.13); glutaminase (EC 3.5.1.2). Genes: gatD (DFR76_105258, A0A370I5D1)
  beta-D-GlcNAc-(1->4)-Mur2Ac(oyl-L-Ala-gamma-D-Glu-L-Lys-D-Ala-D-Ala)-di-trans,octa-cis-undecaprenyl diphosphate + L-glutamine + ATP + H2O = beta-D-GlcNAc-(1->4)-Mur2Ac(oyl-L-Ala-D-isoglutaminyl-L-Lys-D-Ala-D-Ala)-di-trans,octa-cis-undecaprenyl diphosphate + L-glutamate + ADP + phosphate + H(+) [RHEA:57928]
  L-glutamine + H2O = L-glutamate + NH4(+) [RHEA:15889]
Member: lipid II isoglutaminyl synthase (glutamine-hydrolyzing) (EC 6.3.5.13). Genes: murT (DFR76_105257, A0A370I5C8)
  beta-D-GlcNAc-(1->4)-Mur2Ac(oyl-L-Ala-gamma-D-Glu-L-Lys-D-Ala-D-Ala)-di-trans,octa-cis-undecaprenyl diphosphate + L-glutamine + ATP + H2O = beta-D-GlcNAc-(1->4)-Mur2Ac(oyl-L-Ala-D-isoglutaminyl-L-Lys-D-Ala-D-Ala)-di-trans,octa-cis-undecaprenyl diphosphate + L-glutamate + ADP + phosphate + H(+) [RHEA:57928]
  beta-D-GlcNAc-(1->4)-Mur2Ac(oyl-L-Ala-gamma-D-O-P-Glu-L-Lys-D-Ala-D-Ala)-di-trans,octa-cis-undecaprenyl diphosphate + NH4(+) = beta-D-GlcNAc-(1->4)-Mur2Ac(oyl-L-Ala-D-isoglutaminyl-L-Lys-D-Ala-D-Ala)-di-trans,octa-cis-undecaprenyl diphosphate + phosphate + H(+) [RHEA:57932]
  beta-D-GlcNAc-(1->4)-Mur2Ac(oyl-L-Ala-gamma-D-Glu-L-Lys-D-Ala-D-Ala)-di-trans,octa-cis-undecaprenyl diphosphate + ATP = beta-D-GlcNAc-(1->4)-Mur2Ac(oyl-L-Ala-gamma-D-O-P-Glu-L-Lys-D-Ala-D-Ala)-di-trans,octa-cis-undecaprenyl diphosphate + ADP [RHEA:59488]
Other members. Genes: DFR76_1189 (A0A370HM65), DFR76_11311 (A0A370HSK6), DFR76_1097 (A0A370HYR8), DFR76_104117 (A0A370I8C3), DFR76_10237 (A0A370IAJ9), DFR76_101984 (A0A370IFH5)
